Iron-sulfur cluster biosynthesis in Hymenobacter glacialis

Class: Cofactor biosynthesis. Proteins placed by automatic annotation (unreviewed entries).

Member: cysteine desulfurase (EC 2.8.1.7). Genes: iscS (BEN48_02470, A0A1G1T157)
  (sulfur carrier)-H + L-cysteine = (sulfur carrier)-SH + L-alanine [RHEA:43892]
